A KEGG organism pathway
Organism: Saccharopolyspora erythraea (Prokaryotes > Bacteria > Actinomycetota > Saccharopolyspora)
The steps and any description are KEGG's general ones. This genome's genes are matched to them by orthology.

## Reactions
  Chorismate <=> Isochorismate (R01717, EC 5.4.4.2). Catalysed by isochorismate synthase: dhbC (SACE_3854); menaquinone-specific isochorismate synthase: menF (SACE_6911).
  (2S,3S)-2,3-Dihydro-2,3-dihydroxybenzoate => 2,3-Dihydroxybenzoate. (2S,3S)-2,3-Dihydro-2,3-dihydroxybenzoate + NAD+ <=> 2,3-Dihydroxybenzoate + NADH + H+ (R01505, EC 1.3.1.28). Catalysed by 2,3-dihydro-2,3-dihydroxybenzoate dehydrogenase: dhbA (SACE_3855).
  2,3-Dihydroxybenzoate => Enterochelin. 6 ATP + 3 2,3-Dihydroxybenzoate + 3 L-Serine <=> Enterochelin + 6 AMP + 6 Diphosphate (R07644, EC 6.3.2.14). Catalysed by 2,3-dihydroxybenzoate---[aryl-carrier protein] ligase: dhbE (SACE_3853).

## Other genes on the map
  dhbE (SACE_2694): 2,3-dihydroxybenzoate-AMP ligase [K04787; EC 6.3.2.-]
  SACE_2693: non-ribosomal peptide synthase [K04788]

This pathway is Biosynthesis of siderophore group nonribosomal peptides - Saccharopolyspora erythraea.
KEGG pathway sen01053
Class: Metabolism > Metabolism of terpenoids and polyketides
